MapMan bin: Vesicle trafficking > multi-pathway trafficking regulation > target membrane fusion > SNARE membrane fusion complexes > Qc-type SNARE components > SYP5-group component
Species: Beta vulgaris subsp. vulgaris
Database: MapMan bin assignment (MapMan store resource 534)
Identifier: 22.5.3.1.4.1
Parent bin: Vesicle trafficking > multi-pathway trafficking regulation > target membrane fusion > SNARE membrane fusion complexes > Qc-type SNARE components

Genes assigned to this bin (2):
- bv4_089310_kcsr
- bv3_064020_jhch
